Organism: Venustampulla echinocandica. Proteins placed by automatic annotation (unreviewed entries).

Other members. Genes: BP5553_09794 (A0A370TAP2), BP5553_09960 (A0A370TB64), BP5553_09558 (A0A370TBC1), BP5553_07971 (A0A370TFC7), BP5553_08079 (A0A370TFQ3), BP5553_06967 (A0A370TI48), BP5553_07236 (A0A370TIX0), BP5553_07424 (A0A370TJF8), BP5553_06313 (A0A370TJJ7), BP5553_06697 (A0A370TKP1), BP5553_03546 (A0A370TUK9), BP5553_03648 (A0A370TV04), BP5553_03946 (A0A370TVQ0), BP5553_04112 (A0A370TW75), BP5553_01226 (A0A370U0E9), BP5553_01387 (A0A370U0W7), BP5553_02331 (A0A370U3K0)

Pathway: glycosylphosphatidylinositol-anchor biosynthesis (glycolipid biosynthesis) in Venustampulla echinocandica.
